Organism: Ichthyenterobacterium magnum. Proteins placed by automatic annotation (unreviewed entries).

Sub-pathway: FMN from riboflavin (ATP route)
Step 1 of 1: riboflavin kinase (EC 2.7.1.26); FAD synthase (EC 2.7.7.2). Genes: BXY80_0704 (A0A420DWM4)
  riboflavin + ATP = FMN + ADP + H(+) [RHEA:14357]
  FMN + ATP + H(+) = FAD + diphosphate [RHEA:17237]

Pathway: FMN biosynthesis (cofactor biosynthesis) in Ichthyenterobacterium magnum.
